Mureine biosynthesis in Sphingobium indicum UT26S

Genome GCF_000091125.1 (Alphaproteobacteria); 11 of 11 orthologous groups present.

- MurA, UDP-N-acetylglucosamine enolpyruvyl transferase (COG0766; EC 2.5.1.7): SJA_RS03775 (WP_007687655.1, 427 aa)
- MurB, UDP-N-acetylmuramate dehydrogenase (COG0812; 1.3.1.98): SJA_RS13255 (WP_013040946.1, 315 aa)
- MurC, UDP-N-acetylmuramate-alanine ligase (COG0773; EC 6.3.2.8): SJA_RS13265 (WP_013040948.1, 473 aa)
- MurD, UDP-N-acetylmuramoylalanine-D-glutamate ligase (COG0771; EC 6.3.2.9): SJA_RS13280 (WP_041386041.1, 441 aa)
- MurE, UDP-N-acetylmuramyl tripeptide synthase (COG0769; EC 6.3.2.13): SJA_RS13295 (WP_013040952.1, 480 aa)
- MurF, UDP-N-acetylmuramyl pentapeptide synthase (COG0770; EC 6.3.2.10): SJA_RS13290 (WP_013040951.1, 458 aa)
- Rfe, UDP-N-acetylmuramyl pentapeptide phosphotransferase/UDP-N-acetylglucosamine-1-phosphate transferase (COG0472; EC 2.7.8.13): SJA_RS13285 (WP_007685584.1, 357 aa)
- MurG, UDP-N-acetylglucosamine:LPS N-acetylglucosamine transferase (COG0707; EC 2.4.1.227): SJA_RS13270 (WP_020821206.1, 388 aa)
- MurI, Glutamate racemase (COG0796; EC 5.1.1.3): SJA_RS08160 (WP_013040043.1, 267 aa)
- DdlA, D-alanine-D-alanine ligase (COG1181; EC 6.3.2.4): SJA_RS13250 (WP_013040945.1, 321 aa)
- Alr, Alanine racemase (COG0787; EC 5.1.1.1): SJA_RS08065 (WP_013040023.1, 348 aa)
